Organism: Quercus lobata
Source: MapMan bin assignment (PLAZA 5.0)

Genes assigned to this bin (8):
CCR3 CR4 LOC115951295 LOC115953392 QL02p023759 QL02p028724 QL05p072717 QL08p056291

MapMan bin: Protein modification > phosphorylation > TKL protein kinase superfamily > protein kinase (Crinkly-like)
Identifier: 18.4.1.26
Parent bin: Protein modification > phosphorylation > TKL protein kinase superfamily
